UDP-N-acetyl-alpha-D-glucosamine biosynthesis in Pontivivens insulae

Class: Nucleotide-sugar biosynthesis. Proteins placed by automatic annotation (unreviewed entries).

Sub-pathway: UDP-N-acetyl-alpha-D-glucosamine from N-acetyl-alpha-D-glucosamine 1-phosphate
Step 1 of 1: UDP-N-acetylglucosamine diphosphorylase (EC 2.7.7.23); glucosamine-1-phosphate N-acetyltransferase (EC 2.3.1.157). Genes: glmU (POI8812_02202, A0A2R8ACV8)
  N-acetyl-alpha-D-glucosamine 1-phosphate + UTP + H(+) = UDP-N-acetyl-alpha-D-glucosamine + diphosphate [RHEA:13509]
  alpha-D-glucosamine 1-phosphate + acetyl-CoA = N-acetyl-alpha-D-glucosamine 1-phosphate + CoA + H(+) [RHEA:13725]
